7-cyano-7-deazaguanine biosynthesis in Caballeronia arvi

Class: Purine metabolism. Proteins placed by automatic annotation (unreviewed entries).

Member: 6-carboxytetrahydropterin synthase (EC 4.1.2.50). Genes: AWB74_01782 (A0A158HGE9)
  7,8-dihydroneopterin 3'-triphosphate + H2O = 6-carboxy-5,6,7,8-tetrahydropterin + triphosphate + acetaldehyde + 2 H(+) [RHEA:27966]
Member: 7-carboxy-7-deazaguanine synthase (EC 4.3.99.3). Genes: queE (AWB74_01781, A0A158HFE1)
  6-carboxy-5,6,7,8-tetrahydropterin + H(+) = 7-carboxy-7-carbaguanine + NH4(+) [RHEA:27974]
Member: 7-cyano-7-deazaguanine synthase (EC 6.3.4.20). Genes: queC (AWB74_01780, A0A158HFG5)
  7-carboxy-7-carbaguanine + NH4(+) + 2 ATP = 7-cyano-7-carbaguanine + 2 AMP + 2 diphosphate + 2 H(+) [RHEA:27982]
